MapMan bin: Vesicle trafficking > post-Golgi trafficking > vesicle tethering > RAB5-RAB7-dependent pathway > RAB5 canonical effector (EREX)
Species: Lactuca sativa
Database: MapMan bin assignment (PLAZA 5.0)
Identifier: 22.3.4.5.3
Parent bin: Vesicle trafficking > post-Golgi trafficking > vesicle tethering > RAB5-RAB7-dependent pathway

Genes assigned to this bin (3):
- Lsat_1_v5_gn_4_87620
- Lsat_1_v5_gn_4_87600
- Lsat_1_v5_gn_5_30220
